Heme O biosynthesis in Allomesorhizobium camelthorni

Class: Porphyrin-containing compound metabolism. Proteins placed by automatic annotation (unreviewed entries).

Sub-pathway: heme O from protoheme
Step 1 of 1: heme o synthase (EC 2.5.1.141). Genes: ctaB (G6N73_01930, A0A6G4W6R9), ctaB (G6N73_13865, A0A6G4WCC0)
  heme b + (2E,6E)-farnesyl diphosphate + H2O = Fe(II)-heme o + diphosphate [RHEA:28070]
